# Vancomycin resistance - Frondihabitans sp. PAMC 28766
KEGG pathway frp01502
Organism: Frondihabitans sp. PAMC 28766 (Prokaryotes > Bacteria > Actinomycetota > Frondihabitans)
The steps and any description are KEGG's general ones. This genome's genes are matched to them by orthology.
Class: Human Diseases > Drug resistance: antimicrobial

[Interactions and regulation (reference wiring, genes placed by orthology)]
* Vancomycin is linked to AX769_07725 [vanSAc] (relation type not given).
* AX769_07725 [vanSAc] activates AX769_07730 [vanRAc] by phosphorylation.

[Genes]
* AX769_07725: hypothetical protein [K18351; EC 2.7.13.3]
* AX769_07730: two-component system response regulator [K18352]
* AX769_04145: D-alanine--D-alanine ligase [K01921; EC 6.3.2.4]
* AX769_15565: D-alanine--D-alanine ligase [K01921; EC 6.3.2.4]
* AX769_06220: hypothetical protein [K01775; EC 5.1.1.1]
* AX769_06225: hypothetical protein [K01775; EC 5.1.1.1]
* AX769_11945: UDP-N-acetylmuramoylalanyl-D-glutamate--2,6-diaminopimelate ligase [K01929; EC 6.3.2.10]
* AX769_11950: phospho-N-acetylmuramoyl-pentapeptide-transferase [K01000; EC 2.7.8.13]
* AX769_11965: UDP-N-acetylglucosamine--N-acetylmuramyl-(pentapeptide) pyrophosphoryl-undecaprenol N-acetylglucosamine transferase [K02563; EC 2.4.1.227]
